Tyrosine metabolism - Prodigiosinella confusarubida ATCC 39006
KEGG pathway sera00350
Organism: Prodigiosinella confusarubida ATCC 39006 (Prokaryotes > Bacteria > Enterobacteria > Prodigiosinella)
Projected from a reference pathway through KEGG orthologs, so not all of it need apply to this organism.
Class: Metabolism > Amino acid metabolism

[Reactions]
- L-Tyrosine <=> 3-(4-Hydroxyphenyl)pyruvate. L-Tyrosine + 2-Oxoglutarate <=> 3-(4-Hydroxyphenyl)pyruvate + L-Glutamate (R00734, EC 2.6.1.1, 2.6.1.57, 2.6.1.9). Catalysed by aspartate aminotransferase: Ser39006_003450, Ser39006_015045; aspartate aminotransferase: Ser39006_011980; histidinol-phosphate aminotransferase: hisC (Ser39006_008180), Ser39006_015695; aromatic-amino-acid transaminase: Ser39006_006595.
- 4-Maleylacetoacetate <=> 4-Fumarylacetoacetate (R03181, EC 5.2.1.2). Catalysed by maleylacetoacetate isomerase: maiA (Ser39006_000200).
- 2,5-Dihydroxybenzoate => Maleylpyruvate. 2,5-Dihydroxybenzoate + Oxygen <=> Maleylpyruvate (R02656, EC 1.13.11.4). Catalysed by gentisate 1,2-dioxygenase: gtdA (Ser39006_000210).
- 3-Fumarylpyruvate => Pyruvate + Fumarate. 3-Fumarylpyruvate + H2O <=> Fumarate + Pyruvate (R01085, EC 3.7.1.20). Catalysed by fumarylpyruvate hydrolase: Ser39006_000205.
- 2,4-Dihydroxyhept-2-enedioate => Succinate semialdehyde. Succinate semialdehyde + Pyruvate <=> 2,4-Dihydroxyhept-2-enedioate (R01647, EC 4.1.2.52). Catalysed by 4-hydroxy-2-oxoheptanedioate aldolase: Ser39006_006815.
- Succinate semialdehyde => Succinate. Succinate semialdehyde + NAD+ + H2O <=> Succinate + NADH + H+ (R00713, EC 1.2.1.16). Catalysed by succinate-semialdehyde dehydrogenase / glutarate-semialdehyde dehydrogenase: Ser39006_009905, gabD (Ser39006_012700).
- Succinate semialdehyde => Succinate. Succinate semialdehyde + NADP+ + H2O <=> Succinate + NADPH + H+ (R00714, EC 1.2.1.16, 1.2.1.79). Catalysed by succinate-semialdehyde dehydrogenase / glutarate-semialdehyde dehydrogenase: Ser39006_009905, gabD.
- (R)-3-(4-Hydroxyphenyl)lactate <=> 3-(4-Hydroxyphenyl)pyruvate. (R)-3-(4-Hydroxyphenyl)lactate + NAD+ <=> 3-(4-Hydroxyphenyl)pyruvate + NADH + H+ (R03337, EC 1.1.1.237). Catalysed by hydroxycarboxylate dehydrogenase B: Ser39006_011830.
- (R)-3-(4-Hydroxyphenyl)lactate <=> 3-(4-Hydroxyphenyl)pyruvate. (R)-3-(4-Hydroxyphenyl)lactate + NADP+ <=> 3-(4-Hydroxyphenyl)pyruvate + NADPH + H+ (R03339, EC 1.1.1.237). Catalysed by hydroxycarboxylate dehydrogenase B: Ser39006_011830.
- 3,4-Dihydroxyphenylethyleneglycol <=> 3,4-Dihydroxymandelaldehyde. 3,4-Dihydroxyphenylethyleneglycol + NAD+ <=> 3,4-Dihydroxymandelaldehyde + NADH + H+ (R04880, EC 1.1.1.1). Catalysed by S-(hydroxymethyl)glutathione dehydrogenase / alcohol dehydrogenase: Ser39006_016060; acetaldehyde dehydrogenase / alcohol dehydrogenase: Ser39006_013955; alcohol dehydrogenase: Ser39006_016865.
